Pyruvate oxidation in Thiosulfativibrio zosterae AkT22

Genome GCF_011398155.1 (Gammaproteobacteria); 5 of 10 orthologous groups present.

- AceF, Pyruvate/2-oxoglutarate dehydrogenase complex, dihydrolipoamide acyltransferase (E2) component (COG0508; EC 2.3.1.12): THMIRH_RS04990 (WP_173291059.1, 442 aa), THMIRH_RS04995 (WP_173291060.1, 585 aa)
- PorA, Pyruvate:ferredoxin oxidoreductase or related 2-oxoacid:ferredoxin oxidoreductase, alpha subunit (COG0674; EC 1.2.7.1): THMIRH_RS02560 (WP_173290467.1, 589 aa)
- PorB, Pyruvate:ferredoxin oxidoreductase or related 2-oxoacid:ferredoxin oxidoreductase, beta subunit (COG1013; EC 1.2.7.1): THMIRH_RS02565 (WP_173290469.1, 290 aa)
- PorG, Pyruvate:ferredoxin oxidoreductase or related 2-oxoacid:ferredoxin oxidoreductase, gamma subunit (COG1014; EC 1.2.7.1): THMIRH_RS02560 (WP_173290467.1, 589 aa)
- AceE, Pyruvate dehydrogenase complex, dehydrogenase (E1) component (COG2609; EC 1.2.4.1): THMIRH_RS04985 (WP_173291058.1, 886 aa)
Not found in this genome: AcoB (COG0022), AcoA (COG1071), PorD (COG1144), PflD (COG1882), PDC1 (COG3961)
